Protein translocation > mitochondrion > inner mitochondrion membrane presequence-dependent insertion system > membrane insertase (Oxa1)
Lotus japonicus, MapMan bin assignment (PLAZA 5.0)

Identifier: 23.2.5.1
Parent bin: Protein translocation > mitochondrion > inner mitochondrion membrane presequence-dependent insertion system

Genes assigned to this bin (1):
- Lj2g0019811
